Gut microbiome atlas model msp_1094: Fatty Acid Degradation
Organism: unclassified Christensenellaceae-Catabacteriaceae (metagenomic species pangenome msp_1094)
6 reactions.
The model file names no subsystems; reactions are grouped by the subsystem or pathway that their identifiers have in BiGG, VMH, KEGG or MetaCyc, so a group may be only a fragment of its pathway.

reaction | equation | compartment | EC | gene rule | PMID
rxn00178: Acetyl-CoA:acetyl-CoA C-acetyltransferase | CoA + Acetoacetyl-CoA → 2 Acetyl-CoA | cytosol | 2.3.1.16, 2.3.1.9 | - | -
rxn02167: (S)-3-Hydroxybutanoyl-CoA hydro-lyase | (S)-3-Hydroxybutyryl-CoA ⇌ H2O + Crotonyl-CoA | cytosol | 4.2.1.17 | - | -
rxn00872: Butanoyl-CoA:oxygen 2-oxidoreductase | Crotonyl-CoA + FADH2 → FAD + Butyryl-CoA | cytosol | 1.3.3.6, 1.3.99.2, 1.3.99.3, 1.3.99.- | - | -
rxn03251: Hexanoyl-CoA:(acceptor) 2,3-oxidoreductase | FADH2 + (2E)-Hexenoyl-CoA → FAD + Hexanoyl-CoA | cytosol | 1.3.3.6, 1.3.99.2, 1.3.99.3, 1.3.99.13, 1.3.99.- | - | -
rxn05871: primary_alcohol:NAD+ oxidoreductase | NADH + H+ + RCHO → NAD + 1-Alcohol | cytosol | 1.1.1.1, 1.1.1.71 | - | -
rxn06071: Rubredoxin:NAD+ oxidoreductase | NAD + Reduced rubredoxin ⇌ NADH + H+ + Oxidized rubredoxin | cytosol | 1.18.1.1, 1.18.1.4 | - | -